# Cobalamin transport and metabolism - Balaenoptera musculus (blue whale)
KEGG pathway bmus04980
Organism: Balaenoptera musculus (blue whale) (Eukaryotes > Animals > Mammals > Artiodactyla)
Genes are placed on KEGG's reference pathway by orthology. The organism may not use every step.
Class: Organismal Systems > Digestive system

Interactions and regulation (reference wiring, genes placed by orthology):
Key: -> activation, -| inhibition, => induced expression, =| repressed expression, --- binding, -+- dissociation, ..> indirect effect, -/- lost interaction, ... state change.
TCN1 --- Cyanocobalamin/Methylcobalamin/Cobamide coenzyme
ZNF143/ZNF76 --- HCFC1
ZNF143/ZNF76 is linked to THAP11/118882703 [THAP11] (relation type not given)
HCFC1 => MMACHC
MMAB -> Cob(II)alamin (binding/association)
Cobamide coenzyme -> MMUT
Cobamide coenzyme --- MMAA
MMAA --- MMUT
CBLIF --- Cyanocobalamin/Methylcobalamin/Cobamide coenzyme
TCN2 --- Cyanocobalamin/Methylcobalamin/Cobamide coenzyme
TCN2 --- CD320
CD320 --- TCN2
TCN2 -+- Cyanocobalamin/Methylcobalamin/Cobamide coenzyme
Hydroxocobalamin/Cyanocobalamin/Methylcobalamin -> MMACHC (binding/association)
Cob(II)alamin --- MMADHC
Cob(II)alamin -> MMADHC (binding/association)
MMADHC ... Cob(II)alamin
[Methionine synthase]-cob(II)alamin -> MTRR (binding/association)

Genes:
MTR (118882486): methionine synthase isoform X1 [K00548; EC 2.1.1.13]
MTRR (118892397): methionine synthase reductase isoform X1 [K00597; EC 1.16.1.8]
MMAB (118879814): corrinoid adenosyltransferase [K00798; EC 2.5.1.17]
MMUT (118903617): methylmalonyl-CoA mutase, mitochondrial isoform X1 [K01847; EC 5.4.99.2]
ABCD4 (118890688): lysosomal cobalamin transporter ABCD4 isoform X1 [K05678; EC 7.6.2.8]
CD320 (118892808): CD320 antigen [K06734]
MMAA (118895974): GTPase [K07588; EC 3.6.5.-]
118880612: peroxiredoxin-1-like [K13279; EC 1.11.1.24]
118887393: LOW QUALITY PROTEIN: peroxiredoxin-1-like [K13279; EC 1.11.1.24]
118888693: peroxiredoxin-1-like [K13279; EC 1.11.1.24]
118895741: peroxiredoxin-1-like [K13279; EC 1.11.1.24]
PRDX1 (118896716): peroxiredoxin-1 [K13279; EC 1.11.1.24]
CBLIF (118899880): gastric intrinsic factor [K14615]
LMBRD1 (118905216): LMBR1 domain-containing protein 1 [K14617]
MMACHC (118896709): cyanocobalamin reductase / alkylcobalamin dealkylase isoform X1 [K14618; EC 1.16.1.6, 2.5.1.151]
TCN2 (118880035): transcobalamin-2 [K14619]
HCFC1 (118888453): host cell factor 1 [K14966]
ZNF143 (118899121): zinc finger protein 143/76 [K20828]
ZNF76 (118904322): zinc finger protein 143/76 [K20828]
118882703: THAP domain-containing protein 11 [K23211]
THAP11 (118885733): THAP domain-containing protein 11 [K23211]
TCN1 (118899775): transcobalamin-1 [K25741]
MMADHC (118898109): cobalamin trafficking protein CblD [K26006]
